One subsystem of AGORA2 Klebsiella pneumoniae CHS153, a genome-scale metabolic model of Klebsiella pneumoniae CHS153, version 2.01: 127 reactions and 13 genes (part 1 of 2).
Reactions are grouped by the subsystem they have in other AGORA2 strains.

reaction | equation | compartment | EC | gene rule | PMID
10-methyl-trans-undec-2-enoyl-ACPNAD+ oxidoreductase (A-specific) | 10-methyl-trans-undec-2-enoyl-ACP + proton + Nicotinamide adenine dinucleotide - reduced -> 10-methyl-undecanoyl-ACP + Nicotinamide adenine dinucleotide | cytoplasm | 1.3.1.9 | Klebsiella_pneumoniae_CHS153__.RAST.CDS.583 | -
10-methyl-undecanoyl-ACPmalonyl-[acyl-carrier-protein] C-acyltransferase (decarboxylating) | 10-methyl-undecanoyl-ACP + proton + Malonyl-[acyl-carrier protein] -> 12-methyl-3-oxo-tridecanoyl-ACP + acyl carrier protein + Carbon dioxide | cytoplasm | 2.3.1.41 | Klebsiella_pneumoniae_CHS153__.RAST.CDS.793 and Klebsiella_pneumoniae_CHS153__.RAST.CDS.797 | -
12-methyl-3-oxo-tridecanoyl-ACPNADP+ oxidoreductase | 12-methyl-3-oxo-tridecanoyl-ACP + proton + Nicotinamide adenine dinucleotide phosphate - reduced <-> 12-methyl-3-hydroxy-tridecanoyl-ACP + Nicotinamide adenine dinucleotide phosphate | cytoplasm | 1.1.1.100 | Klebsiella_pneumoniae_CHS153__.RAST.CDS.5546 or Klebsiella_pneumoniae_CHS153__.RAST.CDS.1331 or Klebsiella_pneumoniae_CHS153__.RAST.CDS.795 or Klebsiella_pneumoniae_CHS153__.RAST.CDS.77 or Klebsiella_pneumoniae_CHS153__.RAST.CDS.1105 | -
Fatty-acyl-ACP synthase (n-C14:0ACP), reversed | acyl carrier protein + Carbon dioxide + Water + Myristoyl-ACP (n-C14:0ACP) + 2 Nicotinamide adenine dinucleotide phosphate -> Dodecanoyl-ACP (n-C12:0ACP) + 3 proton + Malonyl-[acyl-carrier protein] + 2 Nicotinamide adenine dinucleotide phosphate - reduced | cytoplasm | - | - | -
3-oxoacyl-[acyl-carrier-protein] synthase (n-C14:0) | Dodecanoyl-ACP (n-C12:0ACP) + proton + Malonyl-[acyl-carrier protein] -> 3-Oxotetradecanoyl-[acyl-carrier protein] + acyl carrier protein + Carbon dioxide | cytoplasm | 2.3.1.41 | (Klebsiella_pneumoniae_CHS153__.RAST.CDS.793 and Klebsiella_pneumoniae_CHS153__.RAST.CDS.797) or Klebsiella_pneumoniae_CHS153__.RAST.CDS.3816 | -
3-oxoacyl-[acyl-carrier-protein] reductase (n-C14:0) | 3-Oxotetradecanoyl-[acyl-carrier protein] + proton + Nicotinamide adenine dinucleotide phosphate - reduced <-> (R)-3-Hydroxytetradecanoyl-[acyl-carrier protein] + Nicotinamide adenine dinucleotide phosphate | cytoplasm | 1.1.1.100 | Klebsiella_pneumoniae_CHS153__.RAST.CDS.77 or Klebsiella_pneumoniae_CHS153__.RAST.CDS.795 or Klebsiella_pneumoniae_CHS153__.RAST.CDS.1105 or Klebsiella_pneumoniae_CHS153__.RAST.CDS.1331 or Klebsiella_pneumoniae_CHS153__.RAST.CDS.5546 | -
3-hydroxyacyl-[acyl-carrier-protein] dehydratase (n-C14:0) | (R)-3-Hydroxytetradecanoyl-[acyl-carrier protein] -> Water + trans-Tetradec-2-enoyl-[acyl-carrier protein] | cytoplasm | 4.2.1.59 | - | -
enoyl-[acyl-carrier-protein] reductase (NADH) (n-C14:0) | proton + Nicotinamide adenine dinucleotide - reduced + trans-Tetradec-2-enoyl-[acyl-carrier protein] -> Myristoyl-ACP (n-C14:0ACP) + Nicotinamide adenine dinucleotide | cytoplasm | 1.3.1.9 | Klebsiella_pneumoniae_CHS153__.RAST.CDS.583 | -
3-oxoacyl-[acyl-carrier-protein] synthase (n-C16:0) | proton + Malonyl-[acyl-carrier protein] + Myristoyl-ACP (n-C14:0ACP) -> 3-Oxohexadecanoyl-[acyl-carrier protein] + acyl carrier protein + Carbon dioxide | cytoplasm | 2.3.1.41 | (Klebsiella_pneumoniae_CHS153__.RAST.CDS.793 and Klebsiella_pneumoniae_CHS153__.RAST.CDS.797) or Klebsiella_pneumoniae_CHS153__.RAST.CDS.3816 | -
3-oxoacyl-[acyl-carrier-protein] reductase (n-C16:0) | 3-Oxohexadecanoyl-[acyl-carrier protein] + proton + Nicotinamide adenine dinucleotide phosphate - reduced <-> R-3-hydroxypalmitoyl-[acyl-carrier protein] + Nicotinamide adenine dinucleotide phosphate | cytoplasm | 1.1.1.100 | Klebsiella_pneumoniae_CHS153__.RAST.CDS.795 or Klebsiella_pneumoniae_CHS153__.RAST.CDS.77 or Klebsiella_pneumoniae_CHS153__.RAST.CDS.1105 or Klebsiella_pneumoniae_CHS153__.RAST.CDS.1331 or Klebsiella_pneumoniae_CHS153__.RAST.CDS.5546 | -
3-hydroxyacyl-[acyl-carrier-protein] dehydratase (n-C16:0) | R-3-hydroxypalmitoyl-[acyl-carrier protein] -> Water + trans-Hexadec-2-enoyl-[acyl-carrier protein] | cytoplasm | 4.2.1.59 | - | -
enoyl-[acyl-carrier-protein] reductase (NADH) (n-C16:0) | proton + Nicotinamide adenine dinucleotide - reduced + trans-Hexadec-2-enoyl-[acyl-carrier protein] -> Nicotinamide adenine dinucleotide + Palmitoyl-ACP (n-C16:0ACP) | cytoplasm | 1.3.1.9 | Klebsiella_pneumoniae_CHS153__.RAST.CDS.583 | -
3-oxoacyl-[acyl-carrier-protein] synthase (n-C18:0) | proton + Malonyl-[acyl-carrier protein] + Palmitoyl-ACP (n-C16:0ACP) -> 3-Oxooctadecanoyl-[acyl-carrier protein] + acyl carrier protein + Carbon dioxide | cytoplasm | 2.3.1.41 | Klebsiella_pneumoniae_CHS153__.RAST.CDS.797 and Klebsiella_pneumoniae_CHS153__.RAST.CDS.793 | -
3-oxoacyl-[acyl-carrier-protein] reductase (n-C18:0) | 3-Oxooctadecanoyl-[acyl-carrier protein] + proton + Nicotinamide adenine dinucleotide phosphate - reduced <-> (R)-3-Hydroxyoctadecanoyl-[acyl-carrier protein] + Nicotinamide adenine dinucleotide phosphate | cytoplasm | 1.1.1.100 | Klebsiella_pneumoniae_CHS153__.RAST.CDS.1331 or Klebsiella_pneumoniae_CHS153__.RAST.CDS.5546 or Klebsiella_pneumoniae_CHS153__.RAST.CDS.1105 or Klebsiella_pneumoniae_CHS153__.RAST.CDS.795 or Klebsiella_pneumoniae_CHS153__.RAST.CDS.77 | -
3-hydroxyacyl-[acyl-carrier-protein] dehydratase (n-C18:0) | (R)-3-Hydroxyoctadecanoyl-[acyl-carrier protein] -> Water + trans-octadec-2-enoyl-[acyl-carrier protein] | cytoplasm | 4.2.1.59 | - | -
enoyl-[acyl-carrier-protein] reductase (NADH) (n-C18:0) | proton + Nicotinamide adenine dinucleotide - reduced + trans-octadec-2-enoyl-[acyl-carrier protein] -> Nicotinamide adenine dinucleotide + Octadecanoyl-ACP (n-C18:0ACP) | cytoplasm | 1.3.1.9 | Klebsiella_pneumoniae_CHS153__.RAST.CDS.583 | -
3-oxoacyl-[acyl-carrier-protein] synthase (n-C10:0) | proton + Malonyl-[acyl-carrier protein] + Octanoyl-ACP (n-C8:0ACP) -> 3-Oxodecanoyl-[acyl-carrier protein] + acyl carrier protein + Carbon dioxide | cytoplasm | 2.3.1.41 | (Klebsiella_pneumoniae_CHS153__.RAST.CDS.797 and Klebsiella_pneumoniae_CHS153__.RAST.CDS.793) or Klebsiella_pneumoniae_CHS153__.RAST.CDS.3816 | -
3-oxoacyl-[acyl-carrier-protein] reductase (n-C10:0) | 3-Oxodecanoyl-[acyl-carrier protein] + proton + Nicotinamide adenine dinucleotide phosphate - reduced <-> (R)-3-Hydroxydecanoyl-[acyl-carrier protein] + Nicotinamide adenine dinucleotide phosphate | cytoplasm | 1.1.1.100 | Klebsiella_pneumoniae_CHS153__.RAST.CDS.5546 or Klebsiella_pneumoniae_CHS153__.RAST.CDS.1331 or Klebsiella_pneumoniae_CHS153__.RAST.CDS.795 or Klebsiella_pneumoniae_CHS153__.RAST.CDS.77 or Klebsiella_pneumoniae_CHS153__.RAST.CDS.1105 | -
3-hydroxyacyl-[acyl-carrier-protein] dehydratase (n-C10:0) | (R)-3-Hydroxydecanoyl-[acyl-carrier protein] -> Water + trans-Dec-2-enoyl-[acyl-carrier protein] | cytoplasm | 4.2.1.59 | - | -
enoyl-[acyl-carrier-protein] reductase (NADH) (n-C10:0) | proton + Nicotinamide adenine dinucleotide - reduced + trans-Dec-2-enoyl-[acyl-carrier protein] -> Decanoyl-ACP (n-C10:0ACP) + Nicotinamide adenine dinucleotide | cytoplasm | 1.3.1.9 | Klebsiella_pneumoniae_CHS153__.RAST.CDS.583 | -
3-oxoacyl-[acyl-carrier-protein] synthase (n-C12:0) | Decanoyl-ACP (n-C10:0ACP) + proton + Malonyl-[acyl-carrier protein] -> 3-Oxododecanoyl-[acyl-carrier protein] + acyl carrier protein + Carbon dioxide | cytoplasm | 2.3.1.41 | (Klebsiella_pneumoniae_CHS153__.RAST.CDS.793 and Klebsiella_pneumoniae_CHS153__.RAST.CDS.797) or Klebsiella_pneumoniae_CHS153__.RAST.CDS.3816 | -
3-oxoacyl-[acyl-carrier-protein] reductase (n-C12:0) | 3-Oxododecanoyl-[acyl-carrier protein] + proton + Nicotinamide adenine dinucleotide phosphate - reduced <-> (R)-3-Hydroxydodecanoyl-[acyl-carrier protein] + Nicotinamide adenine dinucleotide phosphate | cytoplasm | 1.1.1.100 | Klebsiella_pneumoniae_CHS153__.RAST.CDS.5546 or Klebsiella_pneumoniae_CHS153__.RAST.CDS.1331 or Klebsiella_pneumoniae_CHS153__.RAST.CDS.1105 or Klebsiella_pneumoniae_CHS153__.RAST.CDS.795 or Klebsiella_pneumoniae_CHS153__.RAST.CDS.77 | -
3-hydroxyacyl-[acyl-carrier-protein] dehydratase (n-C12:0) | (R)-3-Hydroxydodecanoyl-[acyl-carrier protein] -> Water + trans-Dodec-2-enoyl-[acyl-carrier protein] | cytoplasm | 4.2.1.59 | - | -
enoyl-[acyl-carrier-protein] reductase (NADH) (n-C12:0) | proton + Nicotinamide adenine dinucleotide - reduced + trans-Dodec-2-enoyl-[acyl-carrier protein] -> Dodecanoyl-ACP (n-C12:0ACP) + Nicotinamide adenine dinucleotide | cytoplasm | 1.3.1.9 | Klebsiella_pneumoniae_CHS153__.RAST.CDS.583 | -
10-methyl-dodecanoyl-ACPmalonyl-[acyl-carrier-protein] C-acyltransferase (decarboxylating) | 10-methyl-dodecanoyl-ACP + proton + Malonyl-[acyl-carrier protein] -> 12-methyl-3-oxo-tetra-decanoyl-ACP + acyl carrier protein + Carbon dioxide | cytoplasm | 2.3.1.41 | Klebsiella_pneumoniae_CHS153__.RAST.CDS.793 and Klebsiella_pneumoniae_CHS153__.RAST.CDS.797 | -
12-methyl-3-oxo-tetra-decanoyl-ACPNADP+ oxidoreductase | 12-methyl-3-oxo-tetra-decanoyl-ACP + proton + Nicotinamide adenine dinucleotide phosphate - reduced <-> 12-methyl-3-hydroxy-tetra-decanoyl-ACP + Nicotinamide adenine dinucleotide phosphate | cytoplasm | 1.1.1.100 | Klebsiella_pneumoniae_CHS153__.RAST.CDS.795 or Klebsiella_pneumoniae_CHS153__.RAST.CDS.77 or Klebsiella_pneumoniae_CHS153__.RAST.CDS.1105 or Klebsiella_pneumoniae_CHS153__.RAST.CDS.5546 or Klebsiella_pneumoniae_CHS153__.RAST.CDS.1331 | -
12-methyl-3-hydroxy-tetra-decanoyl-ACP hydro-lyase | 12-methyl-3-hydroxy-tetra-decanoyl-ACP -> 12-methyl-trans-tetra-dec-2-enoyl-ACP + Water | cytoplasm | 4.2.1.59 | - | -
12-methyl-trans-tetra-dec-2-enoyl-ACPNAD+ oxidoreductase (A-specific) | 12-methyl-trans-tetra-dec-2-enoyl-ACP + proton + Nicotinamide adenine dinucleotide - reduced -> 12-methyl-tetra-decanoyl-ACP + Nicotinamide adenine dinucleotide | cytoplasm | 1.3.1.9 | Klebsiella_pneumoniae_CHS153__.RAST.CDS.583 | -
12-methyl-tetra-decanoyl-ACPmalonyl-[acyl-carrier-protein] C-acyltransferase (decarboxylating) | 12-methyl-tetra-decanoyl-ACP + proton + Malonyl-[acyl-carrier protein] -> 14-methyl-3-oxo-hexa-decanoyl-ACP + acyl carrier protein + Carbon dioxide | cytoplasm | 2.3.1.41 | Klebsiella_pneumoniae_CHS153__.RAST.CDS.797 and Klebsiella_pneumoniae_CHS153__.RAST.CDS.793 | -
14-methyl-3-oxo-hexa-decanoyl-ACPNADP+ oxidoreductase | 14-methyl-3-oxo-hexa-decanoyl-ACP + proton + Nicotinamide adenine dinucleotide phosphate - reduced <-> 14-methyl-3-hydroxy-hexa-decanoyl-ACP + Nicotinamide adenine dinucleotide phosphate | cytoplasm | 1.1.1.100 | Klebsiella_pneumoniae_CHS153__.RAST.CDS.1105 or Klebsiella_pneumoniae_CHS153__.RAST.CDS.77 or Klebsiella_pneumoniae_CHS153__.RAST.CDS.795 or Klebsiella_pneumoniae_CHS153__.RAST.CDS.1331 or Klebsiella_pneumoniae_CHS153__.RAST.CDS.5546 | -
14-methyl-3-hydroxy-hexa-decanoyl-ACP hydro-lyase | 14-methyl-3-hydroxy-hexa-decanoyl-ACP -> 14-methyl-trans-hexa-dec-2-enoyl-ACP + Water | cytoplasm | 4.2.1.59 | - | -
14-methyl-trans-hexa-dec-2-enoyl-ACPNAD+ oxidoreductase (A-specific) | 14-methyl-trans-hexa-dec-2-enoyl-ACP + proton + Nicotinamide adenine dinucleotide - reduced -> 14-methyl-hexa-decanoyl-ACP + Nicotinamide adenine dinucleotide | cytoplasm | 1.3.1.9 | Klebsiella_pneumoniae_CHS153__.RAST.CDS.583 | -
11-methyl-dodecanoyl-ACPmalonyl-[acyl-carrier-protein] C-acyltransferase (decarboxylating) | 11-methyl-dodecanoyl-ACP + proton + Malonyl-[acyl-carrier protein] -> 13-methyl-3-oxo-tetra-decanoyl-ACP + acyl carrier protein + Carbon dioxide | cytoplasm | 2.3.1.41 | Klebsiella_pneumoniae_CHS153__.RAST.CDS.793 and Klebsiella_pneumoniae_CHS153__.RAST.CDS.797 | -
13-methyl-3-oxo-tetra-decanoyl-ACPNADP+ oxidoreductase | 13-methyl-3-oxo-tetra-decanoyl-ACP + proton + Nicotinamide adenine dinucleotide phosphate - reduced <-> 13-methyl-3-hydroxy-tetra-decanoyl-ACP + Nicotinamide adenine dinucleotide phosphate | cytoplasm | 1.1.1.100 | Klebsiella_pneumoniae_CHS153__.RAST.CDS.5546 or Klebsiella_pneumoniae_CHS153__.RAST.CDS.1331 or Klebsiella_pneumoniae_CHS153__.RAST.CDS.795 or Klebsiella_pneumoniae_CHS153__.RAST.CDS.77 or Klebsiella_pneumoniae_CHS153__.RAST.CDS.1105 | -
13-methyl-3-hydroxy-tetra-decanoyl-ACP hydro-lyase | 13-methyl-3-hydroxy-tetra-decanoyl-ACP -> 13-methyl-trans-tetra-dec-2-enoyl-ACP + Water | cytoplasm | 4.2.1.59 | - | -
13-methyl-trans-tetra-dec-2-enoyl-ACPNAD+ oxidoreductase (A-specific) | 13-methyl-trans-tetra-dec-2-enoyl-ACP + proton + Nicotinamide adenine dinucleotide - reduced -> 13-methyl-tetra-decanoyl-ACP + Nicotinamide adenine dinucleotide | cytoplasm | 1.3.1.9 | Klebsiella_pneumoniae_CHS153__.RAST.CDS.583 | -
13-methyl-tetra-decanoyl-ACPmalonyl-[acyl-carrier-protein] C-acyltransferase (decarboxylating) | 13-methyl-tetra-decanoyl-ACP + proton + Malonyl-[acyl-carrier protein] -> 15-methyl-3-oxo-hexa-decanoyl-ACP + acyl carrier protein + Carbon dioxide | cytoplasm | 2.3.1.41 | Klebsiella_pneumoniae_CHS153__.RAST.CDS.793 and Klebsiella_pneumoniae_CHS153__.RAST.CDS.797 | -
15-methyl-3-oxo-hexa-decanoyl-ACPNADP+ oxidoreductase | 15-methyl-3-oxo-hexa-decanoyl-ACP + proton + Nicotinamide adenine dinucleotide phosphate - reduced <-> 15-methyl-3-hydroxy-hexa-decanoyl-ACP + Nicotinamide adenine dinucleotide phosphate | cytoplasm | 1.1.1.100 | Klebsiella_pneumoniae_CHS153__.RAST.CDS.1105 or Klebsiella_pneumoniae_CHS153__.RAST.CDS.77 or Klebsiella_pneumoniae_CHS153__.RAST.CDS.795 or Klebsiella_pneumoniae_CHS153__.RAST.CDS.5546 or Klebsiella_pneumoniae_CHS153__.RAST.CDS.1331 | -
15-methyl-3-hydroxy-hexa-decanoyl-ACP hydro-lyase | 15-methyl-3-hydroxy-hexa-decanoyl-ACP -> 15-methyl-trans-hexa-dec-2-enoyl-ACP + Water | cytoplasm | 4.2.1.59 | - | -
15-methyl-trans-hexa-dec-2-enoyl-ACPNAD+ oxidoreductase (A-specific) | 15-methyl-trans-hexa-dec-2-enoyl-ACP + proton + Nicotinamide adenine dinucleotide - reduced -> 15-methyl-hexa-decanoyl-ACP + Nicotinamide adenine dinucleotide | cytoplasm | 1.3.1.9 | Klebsiella_pneumoniae_CHS153__.RAST.CDS.583 | -
12-methyl-tridecanoyl-ACPmalonyl-[acyl-carrier-protein] C-acyltransferase (decarboxylating) | 12-methyl-tridecanoyl-ACP + proton + Malonyl-[acyl-carrier protein] -> 14-methyl-3-oxo-pentadecanoyl-ACP + acyl carrier protein + Carbon dioxide | cytoplasm | 2.3.1.41 | Klebsiella_pneumoniae_CHS153__.RAST.CDS.793 and Klebsiella_pneumoniae_CHS153__.RAST.CDS.797 | -
14-methyl-3-oxo-pentadecanoyl-ACPNADP+ oxidoreductase | 14-methyl-3-oxo-pentadecanoyl-ACP + proton + Nicotinamide adenine dinucleotide phosphate - reduced <-> 14-methyl-3-hydroxy-pentadecanoyl-ACP + Nicotinamide adenine dinucleotide phosphate | cytoplasm | 1.1.1.100 | Klebsiella_pneumoniae_CHS153__.RAST.CDS.1331 or Klebsiella_pneumoniae_CHS153__.RAST.CDS.5546 or Klebsiella_pneumoniae_CHS153__.RAST.CDS.77 or Klebsiella_pneumoniae_CHS153__.RAST.CDS.795 or Klebsiella_pneumoniae_CHS153__.RAST.CDS.1105 | -
2-methylpropionyl-ACPmalonyl-[acyl-carrier-protein] C-acyltransferase (decarboxylating) | 2-methylpropionyl-ACP,isobutyryl-ACP + proton + Malonyl-[acyl-carrier protein] -> 4-methyl-3-oxo-pentanoyl-ACP + acyl carrier protein + Carbon dioxide | cytoplasm | 2.3.1.41 | Klebsiella_pneumoniae_CHS153__.RAST.CDS.793 and Klebsiella_pneumoniae_CHS153__.RAST.CDS.797 | -
4-methyl-3-oxo-pentanoyl-ACPNADP+ oxidoreductase | 4-methyl-3-oxo-pentanoyl-ACP + proton + Nicotinamide adenine dinucleotide phosphate - reduced <-> 4-methyl-3-hydroxy-pentanoyl-ACP + Nicotinamide adenine dinucleotide phosphate | cytoplasm | 1.1.1.100 | Klebsiella_pneumoniae_CHS153__.RAST.CDS.5546 or Klebsiella_pneumoniae_CHS153__.RAST.CDS.1331 or Klebsiella_pneumoniae_CHS153__.RAST.CDS.1105 or Klebsiella_pneumoniae_CHS153__.RAST.CDS.77 or Klebsiella_pneumoniae_CHS153__.RAST.CDS.795 | -
3-methylbutanoyl-ACPmalonyl-[acyl-carrier-protein] C-acyltransferase (decarboxylating) | 3-methylbutanoyl-ACP,isovaleryl-ACP + proton + Malonyl-[acyl-carrier protein] -> 5-methyl-3-oxo-hexanoyl-ACP + acyl carrier protein + Carbon dioxide | cytoplasm | 2.3.1.41 | Klebsiella_pneumoniae_CHS153__.RAST.CDS.793 and Klebsiella_pneumoniae_CHS153__.RAST.CDS.797 | -
5-methyl-3-oxo-hexanoyl-ACPNADP+ oxidoreductase | 5-methyl-3-oxo-hexanoyl-ACP + proton + Nicotinamide adenine dinucleotide phosphate - reduced <-> 5-methyl-3-hydroxy-hexanoyl-ACP + Nicotinamide adenine dinucleotide phosphate | cytoplasm | 1.1.1.100 | Klebsiella_pneumoniae_CHS153__.RAST.CDS.1105 or Klebsiella_pneumoniae_CHS153__.RAST.CDS.795 or Klebsiella_pneumoniae_CHS153__.RAST.CDS.77 or Klebsiella_pneumoniae_CHS153__.RAST.CDS.5546 or Klebsiella_pneumoniae_CHS153__.RAST.CDS.1331 | -
5-methyl-3-hydroxy-hexanoyl-ACP hydro-lyase | 5-methyl-3-hydroxy-hexanoyl-ACP -> 5-methyl-trans-hex-2-enoyl-ACP + Water | cytoplasm | 4.2.1.59 | - | -
5-methyl-trans-hex-2-enoyl-ACPNAD+ oxidoreductase (A-specific) | 5-methyl-trans-hex-2-enoyl-ACP + proton + Nicotinamide adenine dinucleotide - reduced -> 5-methyl-hexanoyl-ACP + Nicotinamide adenine dinucleotide | cytoplasm | 1.3.1.9 | Klebsiella_pneumoniae_CHS153__.RAST.CDS.583 | -
5-methyl-hexanoyl-ACPmalonyl-[acyl-carrier-protein] C-acyltransferase (decarboxylating) | 5-methyl-hexanoyl-ACP + proton + Malonyl-[acyl-carrier protein] -> 7-methyl-3-oxo-octanoyl-ACP + acyl carrier protein + Carbon dioxide | cytoplasm | 2.3.1.41 | Klebsiella_pneumoniae_CHS153__.RAST.CDS.797 and Klebsiella_pneumoniae_CHS153__.RAST.CDS.793 | -
7-methyl-3-oxo-octanoyl-ACPNADP+ oxidoreductase | 7-methyl-3-oxo-octanoyl-ACP + proton + Nicotinamide adenine dinucleotide phosphate - reduced <-> 7-methyl-3-hydroxy-octanoyl-ACP + Nicotinamide adenine dinucleotide phosphate | cytoplasm | 1.1.1.100 | Klebsiella_pneumoniae_CHS153__.RAST.CDS.77 or Klebsiella_pneumoniae_CHS153__.RAST.CDS.795 or Klebsiella_pneumoniae_CHS153__.RAST.CDS.1105 or Klebsiella_pneumoniae_CHS153__.RAST.CDS.1331 or Klebsiella_pneumoniae_CHS153__.RAST.CDS.5546 | -
7-methyl-3-hydroxy-octanoyl-ACP hydro-lyase | 7-methyl-3-hydroxy-octanoyl-ACP -> 7-methyl-trans-oct-2-enoyl-ACP + Water | cytoplasm | 4.2.1.59 | - | -
7-methyl-trans-oct-2-enoyl-ACPNAD+ oxidoreductase (A-specific) | 7-methyl-trans-oct-2-enoyl-ACP + proton + Nicotinamide adenine dinucleotide - reduced -> 7-methyl-octanoyl-ACP + Nicotinamide adenine dinucleotide | cytoplasm | 1.3.1.9 | Klebsiella_pneumoniae_CHS153__.RAST.CDS.583 | -
7-methyl-octanoyl-ACPmalonyl-[acyl-carrier-protein] C-acyltransferase (decarboxylating) | 7-methyl-octanoyl-ACP + proton + Malonyl-[acyl-carrier protein] -> 9-methyl-3-oxo-decanoyl-ACP + acyl carrier protein + Carbon dioxide | cytoplasm | 2.3.1.41 | Klebsiella_pneumoniae_CHS153__.RAST.CDS.797 and Klebsiella_pneumoniae_CHS153__.RAST.CDS.793 | -
9-methyl-3-oxo-decanoyl-ACPNADP+ oxidoreductase | 9-methyl-3-oxo-decanoyl-ACP + proton + Nicotinamide adenine dinucleotide phosphate - reduced <-> 9-methyl-3-hydroxy-decanoyl-ACP + Nicotinamide adenine dinucleotide phosphate | cytoplasm | 1.1.1.100 | Klebsiella_pneumoniae_CHS153__.RAST.CDS.77 or Klebsiella_pneumoniae_CHS153__.RAST.CDS.795 or Klebsiella_pneumoniae_CHS153__.RAST.CDS.1105 or Klebsiella_pneumoniae_CHS153__.RAST.CDS.1331 or Klebsiella_pneumoniae_CHS153__.RAST.CDS.5546 | -
9-methyl-3-hydroxy-decanoyl-ACP hydro-lyase | 9-methyl-3-hydroxy-decanoyl-ACP -> 9-methyl-trans-dec-2-enoyl-ACP + Water | cytoplasm | 4.2.1.59 | - | -
9-methyl-trans-dec-2-enoyl-ACPNAD+ oxidoreductase (A-specific) | 9-methyl-trans-dec-2-enoyl-ACP + proton + Nicotinamide adenine dinucleotide - reduced -> 9-methyl-decanoyl-ACP + Nicotinamide adenine dinucleotide | cytoplasm | 1.3.1.9 | Klebsiella_pneumoniae_CHS153__.RAST.CDS.583 | -
9-methyl-decanoyl-ACPmalonyl-[acyl-carrier-protein] C-acyltransferase (decarboxylating) | 9-methyl-decanoyl-ACP + proton + Malonyl-[acyl-carrier protein] -> 11-methyl-3-oxo-dodecanoyl-ACP + acyl carrier protein + Carbon dioxide | cytoplasm | 2.3.1.41 | Klebsiella_pneumoniae_CHS153__.RAST.CDS.797 and Klebsiella_pneumoniae_CHS153__.RAST.CDS.793 | -
11-methyl-3-oxo-dodecanoyl-ACPNADP+ oxidoreductase | 11-methyl-3-oxo-dodecanoyl-ACP + proton + Nicotinamide adenine dinucleotide phosphate - reduced <-> 11-methyl-3-hydroxy-dodecanoyl-ACP + Nicotinamide adenine dinucleotide phosphate | cytoplasm | 1.1.1.100 | Klebsiella_pneumoniae_CHS153__.RAST.CDS.5546 or Klebsiella_pneumoniae_CHS153__.RAST.CDS.1331 or Klebsiella_pneumoniae_CHS153__.RAST.CDS.795 or Klebsiella_pneumoniae_CHS153__.RAST.CDS.77 or Klebsiella_pneumoniae_CHS153__.RAST.CDS.1105 | -
11-methyl-3-hydroxy-dodecanoyl-ACP hydro-lyase | 11-methyl-3-hydroxy-dodecanoyl-ACP -> 11-methyl-trans-dodec-2-enoyl-ACP + Water | cytoplasm | 4.2.1.59 | - | -
11-methyl-trans-dodec-2-enoyl-ACPNAD+ oxidoreductase (A-specific) | 11-methyl-trans-dodec-2-enoyl-ACP + proton + Nicotinamide adenine dinucleotide - reduced -> 11-methyl-dodecanoyl-ACP + Nicotinamide adenine dinucleotide | cytoplasm | 1.3.1.9 | Klebsiella_pneumoniae_CHS153__.RAST.CDS.583 | -
4-methyl-3-oxo-hexanoyl-ACPmalonyl-[acyl-carrier-protein] C-acyltransferase (decarboxylating) | 2-methylbutanoyl-ACP,2-methylbutyryl-ACP + proton + Malonyl-[acyl-carrier protein] -> 4-methyl-3-oxo-hexanoyl-ACP + acyl carrier protein + Carbon dioxide | cytoplasm | 2.3.1.41 | Klebsiella_pneumoniae_CHS153__.RAST.CDS.793 and Klebsiella_pneumoniae_CHS153__.RAST.CDS.797 | -

Subsystem: Fatty acid synthesis